Thermus thermophilus KS1

Carbohydrate-active enzymes of this genome, by CAZy family (locus or protein name [GenBank protein]).
Taxonomy ID: 274
Lineage: cellular organisms; Bacteria; Thermotogati; Deinococcota; Deinococci; Thermales; Thermaceae; Thermus
Glycoside Hydrolases (GH) in 16 proteins; GlycosylTransferases (GT) in 25 proteins; Carbohydrate Esterases (CE) in 3 proteins; Carbohydrate-Binding Modules (CBM) in 2 proteins

GH1 (1): TthKS1_23470 [BHR97050.1]
GH13 (4): TthKS1_17130 [BHR96417.1]; TthKS1_05040 (TreS) [BHR95208.1]; TthKS1_05130 [BHR95217.1]; TthKS1_17960 [BHR96500.1]
GH23 (2): TthKS1_16210 [BHR96325.1]; TthKS1_09550 [BHR95659.1]
GH36 (1): TthKS1_23230 [BHR97026.1]
GH42 (1): TthKS1_23220 [BHR97025.1]
GH57 (2): TthKS1_02330 [BHR94937.1]; TthKS1_20500 [BHR96754.1]
GH63 (1): TthKS1_11380 [BHR95842.1]
GH77 (1): TthKS1_14170 (MalQ) [BHR96121.1]
GH130 (1): TthKS1_05450 [BHR95249.1]
GH176 (1): TthKS1_22200 [BHR96923.1]
GHnc (1): TthKS1_19800 (MltG) [BHR96684.1]
GT2 (7): TthKS1_06930 [BHR95397.1]; TthKS1_23350 [BHR97038.1]; TthKS1_07990 [BHR95503.1]; TthKS1_10430 [BHR95747.1]; TthKS1_09040 [BHR95608.1]; TthKS1_10450 [BHR95749.1]; TthKS1_03000 [BHR95004.1]
GT4 (8): TthKS1_06900 [BHR95394.1]; TthKS1_10470 [BHR95751.1]; TthKS1_06910 (fragment) [BHR95395.1]; TthKS1_19020 [BHR96606.1]; TthKS1_19040 [BHR96608.1]; TthKS1_10440 [BHR95748.1]; TthKS1_06920 (fragment) [BHR95396.1]; TthKS1_12590 (BshA) [BHR95963.1]
GT5 (1): TthKS1_03880 [BHR95092.1]
GT20 (1): TthKS1_05060 [BHR95210.1]
GT26 (1): TthKS1_04490 [BHR95153.1]
GT28 (1): TthKS1_12340 (MurG) [BHR95938.1]
GT35 (1): TthKS1_13220 (GlgP) [BHR96026.1]
GT51 (1): TthKS1_13330 [BHR96037.1]
GT55 (1): TthKS1_11100 (MpgS) [BHR95814.1]
GT119 (2): TthKS1_12330 [BHR95937.1]; TthKS1_13970 (RodA) [BHR96101.1]
GT121 (1): TthKS1_02410 [BHR94945.1]
CE4 (1): TthKS1_10410 [BHR95745.1]
CE9 (1): TthKS1_23670 (NagA) [BHR97070.1]
CE14 (1): TthKS1_13520 (Bshb1) [BHR96056.1]
CBM50+CBM50 (1): TthKS1_01180 [BHR94822.1]
CBM50+CBM50+CBM50 (1): TthKS1_07580 [BHR95462.1]